A KEGG organism pathway
Organism: Qipengyuania profunda (Prokaryotes > Bacteria > Alphaproteobacteria > Qipengyuania)
Derived from the reference map by orthology, which does not show that the pathway is active here.
Only part of this genome's gene assignments is listed here.

Reaction sequence 1
1. D-Fructose 6-phosphate <=> D-Mannose 6-phosphate. D-Mannose 6-phosphate <=> D-Fructose 6-phosphate (R00772, EC 5.3.1.8). Catalysed by mannose-6-phosphate isomerase: SD421_09365; mannose-1-phosphate guanylyltransferase / mannose-6-phosphate isomerase: SD421_09370.
2. D-Mannose 6-phosphate <=> D-Mannose 1-phosphate (R01818, EC 5.4.2.8). Catalysed by phosphomannomutase: SD421_01985.
3. D-Mannose 1-phosphate => GDP-mannose. GTP + D-Mannose 1-phosphate <=> Diphosphate + GDP-mannose (R00885, EC 2.7.7.13). Catalysed by mannose-1-phosphate guanylyltransferase / mannose-6-phosphate isomerase: SD421_09370.

Further reactions
  D-Fructose 1,6-bisphosphate => D-Fructose 6-phosphate. D-Fructose 1,6-bisphosphate + H2O <=> D-Fructose 6-phosphate + Orthophosphate (R00762, EC 3.1.3.11). Catalysed by fructose-1,6-bisphosphatase II / sedoheptulose-1,7-bisphosphatase: glpX (SD421_01935).
  D-Fructose 1,6-bisphosphate <=> D-Glyceraldehyde 3-phosphate. D-Fructose 1,6-bisphosphate <=> Glycerone phosphate + D-Glyceraldehyde 3-phosphate (R01068, EC 4.1.2.13). Catalysed by fructose-bisphosphate aldolase, class I: SD421_11750.
  D-Glyceraldehyde 3-phosphate <=> Glycerone phosphate (R01015, EC 5.3.1.1). Catalysed by triosephosphate isomerase (TIM): tpiA (SD421_10510).
  D-Fructose 1-phosphate <=> Glycerone phosphate + D-Glyceraldehyde (R02568, EC 4.1.2.13). Catalysed by fructose-bisphosphate aldolase, class I: SD421_11750.
  D-Mannose => D-Mannose 6-phosphate. Protein N(pi)-phospho-L-histidine + D-Mannose <=> Protein histidine + D-Mannose 6-phosphate (R02630, EC 2.7.1.191). Catalysed by mannose PTS system EIIA component: SD421_13690.
  D-Allose 6-phosphate <=> D-Allulose 6-phosphate (R09030, EC 5.3.1.6). Catalysed by ribose 5-phosphate isomerase B: rpiB (SD421_11290).

The pathway described above: Fructose and mannose metabolism - Qipengyuania profunda
KEGG pathway qpr00051
Class: Metabolism > Carbohydrate metabolism

Modules complete in this genome
  GDP-Man biosynthesis, Fru-6P => GDP-Man (M01000)
